Organism: Spirodela polyrhiza
Source: MapMan bin assignment (MapMan store resource 545)

Regulatory peptide (1):
spipo14g0032100

Peptide sulfotransferase (1):
spipo1g0002200

CIF-peptide receptor kinase (2):
spipo14g0046300 spipo19g0017200

Receptor-like protein kinase (1):
spipo5g0077400

Respiratory burst NADPH oxidase (1):
spipo26g0007900

MapMan bin: Cell wall organisation > Casparian strip formation > SCHENGEN (SGN) signal transduction chain
Identifier: 21.10.1
Parent bin: Cell wall organisation > Casparian strip formation
Child terms with annotated genes: Cell wall organisation > Casparian strip formation > SCHENGEN (SGN) signal transduction chain > regulatory peptide (CIF1/2) (1); Cell wall organisation > Casparian strip formation > SCHENGEN (SGN) signal transduction chain > peptide sulfotransferase (SGN2) (1); Cell wall organisation > Casparian strip formation > SCHENGEN (SGN) signal transduction chain > CIF-peptide receptor kinase (SGN3) (2); Cell wall organisation > Casparian strip formation > SCHENGEN (SGN) signal transduction chain > receptor-like protein kinase (SGN1) (1); Cell wall organisation > Casparian strip formation > SCHENGEN (SGN) signal transduction chain > respiratory burst NADPH oxidase (SGN4) (1)
